Carotenoid biosynthesis - Ralstonia nicotianae
KEGG pathway rnc00906
Organism: Ralstonia nicotianae (Prokaryotes > Bacteria > Betaproteobacteria > Ralstonia)
Genes are placed on KEGG's reference pathway by orthology. The organism may not use every step.
Class: Metabolism > Metabolism of terpenoids and polyketides

Reactions:
Geranylgeranyl diphosphate => Prephytoene diphosphate. 2 Geranylgeranyl diphosphate <=> Diphosphate + Prephytoene diphosphate (R02065, EC 2.5.1.32). Catalysed by 15-cis-phytoene synthase: hpnD (GO999_08125).
Prephytoene diphosphate => 15-cis-Phytoene. Prephytoene diphosphate <=> Diphosphate + 15-cis-Phytoene (R04218, EC 2.5.1.32). Catalysed by 15-cis-phytoene synthase: hpnD.
Prephytoene diphosphate => 15-cis-Phytoene. Prephytoene diphosphate <=> all-trans-Phytoene + Diphosphate (R07270, EC 2.5.1.32). Catalysed by 15-cis-phytoene synthase: hpnD.
